Glycerophospholipid metabolism in Listeria monocytogenes 10403S

Class: Membrane lipid metabolism. Proteins placed by automatic annotation (unreviewed entries).

Member: glycerol-3-phosphate dehydrogenase [NAD(P)(+)] (EC 1.1.1.94); glycerol-3-phosphate dehydrogenase (NAD(+)) (EC 1.1.1.8). Genes: gpsA (LMRG_01083, A0A0H3GIG8)
  sn-glycerol 3-phosphate + NAD(+) = dihydroxyacetone phosphate + NADH + H(+) [RHEA:11092]
  sn-glycerol 3-phosphate + NADP(+) = dihydroxyacetone phosphate + NADPH + H(+) [RHEA:11096]
Member: heptaprenylglyceryl phosphate synthase (EC 2.5.1.n9). Genes: pcrB (LMRG_02511, A0A0H3GH24)
  sn-glycerol 1-phosphate + all-trans-heptaprenyl diphosphate = 3-heptaprenyl-sn-glycero-1-phosphate + diphosphate [RHEA:33495]
